One subsystem of EMBL GEMs Acidiphilium multivorum AIU301, a genome-scale metabolic model of Acidiphilium multivorum AIU301: 21 reactions and 5 genes.
The model file names no subsystems; reactions are grouped by the subsystem or pathway that their identifiers have in BiGG, VMH, KEGG or MetaCyc, so a group may be only a fragment of its pathway.

- 4-Hydroxybenzaldehyde [extracellular space] <-> 4-Hydroxybenzaldehyde [periplasm]. 4-hydroxybenzaldehyde transport via diffusion (extracellular to periplasm), encoded by WP_011941328.1 or WP_011941684.1.
- 4-Hydroxybenzoate [extracellular space] <-> 4-Hydroxybenzoate [periplasm]. 4-Hydroxybenzoate transport (extracellular), encoded by WP_011941328.1 or WP_011941684.1.
- Arsenate [extracellular space] <-> Arsenate [periplasm]. Arsenate transporter (extracellular to periplasm), encoded by WP_011941328.1 or WP_011941684.1.
- Butanol [extracellular space] <-> Butanol [periplasm]. Butanol transport via diffusion (extracellular to periplasm), encoded by WP_011941328.1 or WP_011941684.1.
- Benzoate [extracellular space] <-> Benzoate [periplasm]. Benzoate transport via diffusion (extracellular to periplasm), encoded by WP_011941328.1 or WP_011941684.1.
- Dodecanoate (n-C12:0) [extracellular space] -> Dodecanoate (n-C12:0) [periplasm]. Fatty acid (dodecanoate) transport via facilitated irreversible diffusion (extracellular to periplasm), encoded by WP_011942103.1.
- Fe-enterobactin [extracellular space] + H+ [periplasm] -> H+ [cytosol] + Fe-enterobactin [periplasm]. Fe-enterobactin transport via ton system (extracellular), no gene assigned.
- Guanine [extracellular space] <-> Guanine [periplasm]. Guanine transport via diffusion (extracellular to periplasm), encoded by WP_011941328.1 or WP_011941684.1.
- Hexadecanoate (n-C16:0) [extracellular space] -> Hexadecanoate (n-C16:0) [periplasm]. Hexadecanoate transport via facilitated irreversible diffusion (extracellular to periplasm), encoded by WP_011942103.1.
- Hexadecenoate (n-C16:1) [extracellular space] -> Hexadecenoate (n-C16:1) [periplasm]. Hexadecenoate transport via facilitated irreversible diffusion (extracellular to periplasm), encoded by WP_011942103.1.
- 4-Hydroxyphenylacetate [extracellular space] <-> 4-Hydroxyphenylacetate [periplasm]. 4-hydroxyphenylacetate transport via diffusion (extracellular to periplasm), encoded by WP_011942071.1 or WP_013639608.1.
- Isobutyrate [extracellular space] <-> Isobutyrate [periplasm]. Isobutyrate transport via diffusion (extracellular to periplasm), encoded by WP_011941328.1 or WP_011941684.1.
- KDO(2)-lipid IV(A) [periplasm] -> KDO(2)-lipid IV(A) [extracellular space]. KDO(2)-lipid IV A transport via vector (periplasm to extracellular), no gene assigned.
- Nitrogen [extracellular space] <-> Nitrogen [periplasm]. Nitrogen exchange, diffusion (extra-organism to periplasm), encoded by WP_011941328.1 or WP_011941684.1.
- Octadecanoate (n-C18:0) [extracellular space] -> Octadecanoate (n-C18:0) [periplasm]. Octadecanoate transport via facilitated irreversible diffusion (extracellular to periplasm), encoded by WP_011942103.1.
- Octadecenoate (n-C18:1) [extracellular space] -> Octadecenoate (n-C18:1) [periplasm]. Octadecenoate (n-C18:1) transport via facilitated irreversible diffusion (extracellular to periplasm), encoded by WP_011942103.1.
- Oxalate [extracellular space] <-> Oxalate [periplasm]. Oxalate:Formate antiporter (extracellular to periplasm), encoded by WP_011941328.1 or WP_011941684.1.
- H+ [periplasm] + Salmochelin-S4-Fe-III [extracellular space] -> H+ [cytosol] + Salmochelin-S4-Fe-III [periplasm]. Salmochelin S4 Fe III transport via ton system extracellular, no gene assigned.
- Toluene [extracellular space] <-> Toluene [periplasm]. Toluene  outer membrane porin transport, encoded by WP_011941328.1 or WP_011941684.1.
- Tetradecanoate (n-C14:0) [extracellular space] -> Tetradecanoate (n-C14:0) [periplasm]. Tetradecanoate transport via facilitated irreversible diffusion (extracellular to periplasm), encoded by WP_011942103.1.
- Tetradecenoate (n-C14:1) [extracellular space] -> Tetradecenoate (n-C14:1) [periplasm]. Tetradecenoate transport via facilitated irreversible diffusion (extracellular to periplasm), encoded by WP_011942103.1.

Genes: WP_011941328.1, WP_011941684.1, WP_011942103.1, WP_011942071.1, WP_013639608.1

Subsystem: Transport, Outer Membrane